Pathway: C5-Branched dibasic acid metabolism - Teichococcus cervicalis
KEGG pathway rcv00660
Organism: Teichococcus cervicalis (Prokaryotes > Bacteria > Alphaproteobacteria > Roseomonas)
The steps and any description are KEGG's general ones. This genome's genes are matched to them by orthology.
Class: Metabolism > Carbohydrate metabolism

## Isoleucine biosynthesis, pyruvate => 2-oxobutanoate (module M00535, partly present)
Step 1: Pyruvate => (R)-2-Methylmalate. Reaction R07399. No gene is listed for this step.
Step 2: (R)-2-Methylmalate <=> 2-Methylmaleate. (R)-2-Methylmalate <=> 2-Methylmaleate + H2O (R03896, EC 4.2.1.35). Catalysed by 3-isopropylmalate/(R)-2-methylmalate dehydratase large subunit: leuC (PFY06_08020), leuC (PFY06_14405), PFY06_20760; 3-isopropylmalate/(R)-2-methylmalate dehydratase small subunit: leuD (PFY06_08015), leuD (PFY06_14400), PFY06_20755.
Step 3: 2-Methylmaleate <=> D-erythro-3-Methylmalate. 2-Methylmaleate + H2O <=> D-erythro-3-Methylmalate (R03898, EC 4.2.1.35). Catalysed by 3-isopropylmalate/(R)-2-methylmalate dehydratase large subunit: leuC, PFY06_20760; 3-isopropylmalate/(R)-2-methylmalate dehydratase small subunit: leuD, PFY06_20755.
Step 4: D-erythro-3-Methylmalate <=> 2-Oxobutanoate. 2-Oxobutanoate + CO2 + NADH + H+ <=> D-erythro-3-Methylmalate + NAD+ (R00994, EC 1.1.1.85). Catalysed by 3-isopropylmalate dehydrogenase: leuB (PFY06_14395).

## Further reactions
* Pyruvate => (S)-2-Acetolactate. (S)-2-Acetolactate + CO2 <=> 2 Pyruvate (R00226, EC 2.2.1.6). Catalysed by acetolactate synthase I/II/III large subunit: PFY06_06690, PFY06_11630, PFY06_14340, PFY06_20325; acetolactate synthase I/III small subunit: ilvN (PFY06_06695).
* (S)-2-Acetolactate => (R)-Acetoin. (S)-2-Acetolactate <=> (R)-Acetoin + CO2 (R02948, EC 4.1.1.5). Catalysed by acetolactate decarboxylase: budA (PFY06_07670).
* Itaconate <=> Itaconyl-CoA. ATP + Itaconate + CoA <=> ADP + Orthophosphate + Itaconyl-CoA (R02404, EC 6.2.1.5). Catalysed by succinyl-CoA synthetase alpha subunit: sucD (PFY06_05235); succinyl-CoA synthetase beta subunit: sucC (PFY06_05230).
* Itaconyl-CoA <=> Itaconate. Succinyl-CoA + Itaconate <=> Succinate + Itaconyl-CoA (R02407, EC 2.8.3.-). Catalysed by itaconate CoA-transferase: PFY06_16460.
* (S)-2-Methylmalate <=> (3S)-Citramalyl-CoA. Succinyl-CoA + (S)-2-Methylmalate <=> Succinate + (3S)-Citramalyl-CoA (R03154, EC 2.8.3.22). Catalysed by itaconate CoA-transferase: PFY06_16460.

## Compounds on the reference map, across all species
Pyruvate; Acetyl-CoA; L-Glutamate; 2-Oxoglutarate; Acetate; Glyoxylate; Propanoyl-CoA; 2-Oxobutanoate; cis-Aconitate; Itaconate; Itaconyl-CoA; 4-Methylene-L-glutamate; (R)-Acetoin; (3S)-Citramalyl-CoA; 4-Methylene-L-glutamine; Mesaconate; 2-Methylmaleate; trans-Aconitate; (R)-2-Methylmalate; (S)-2-Methylmalate; 2-Hydroxyglutarate; Propanoyl phosphate; L-threo-3-Methylaspartate; (S)-2-Acetolactate; L-erythro-3-Methylmalyl-CoA; 2-Methylfumaryl-CoA; L-threo-3-Methylmalate; Methyloxaloacetate; D-threo-3-Methylmalate; D-erythro-3-Methylmalate; Parapyruvate; 4-Hydroxy-4-methylglutamate; 4-Methylene-2-oxoglutarate; 4-Methyl-L-glutamate; 2-Hydroxyparaconate

## Related pathways
* Glycolysis / Gluconeogenesis; Citrate cycle (TCA cycle); Alanine, aspartate and glutamate metabolism; Valine, leucine and isoleucine biosynthesis; Pyruvate metabolism; Propanoate metabolism; Nicotinate and nicotinamide metabolism
